Pathway: Valine, leucine and isoleucine biosynthesis - Myotis yumanensis (Yuma myotis)
KEGG pathway myum00290
Organism: Myotis yumanensis (Yuma myotis) (Eukaryotes > Animals > Mammals > Chiroptera)
Genes are placed on KEGG's reference pathway by orthology. The organism may not use every step.
Class: Metabolism > Amino acid metabolism

Reactions
* 3-Methyl-2-oxobutanoic acid => L-Valine. L-Valine + 2-Oxoglutarate <=> 3-Methyl-2-oxobutanoic acid + L-Glutamate (R01214, EC 2.6.1.42). Catalysed by branched-chain amino acid aminotransferase: BCAT2 (139000095), BCAT1 (139007270).
* (S)-3-Methyl-2-oxopentanoic acid => L-Isoleucine. L-Isoleucine + 2-Oxoglutarate <=> (S)-3-Methyl-2-oxopentanoic acid + L-Glutamate (R02199, EC 2.6.1.42). Catalysed by branched-chain amino acid aminotransferase: BCAT2, BCAT1.
* L-Threonine => 2-Oxobutanoate. L-Threonine <=> 2-Oxobutanoate + Ammonia (R00996, EC 4.3.1.19). Catalysed by L-serine/L-threonine ammonia-lyase: SDSL (138997573), SDS (138997947).
* L-Leucine <=> 4-Methyl-2-oxopentanoate. L-Leucine + 2-Oxoglutarate <=> 4-Methyl-2-oxopentanoate + L-Glutamate (R01090, EC 2.6.1.42). Catalysed by branched-chain amino acid aminotransferase: BCAT2, BCAT1.
